TGF-beta signaling pathway - Monopterus albus (swamp eel)
KEGG pathway malb04350
Organism: Monopterus albus (swamp eel) (Eukaryotes > Animals > Fishes > other Teleostei)
The steps and any description are KEGG's general ones. This genome's genes are matched to them by orthology.
Class: Environmental Information Processing > Signal transduction

The transforming growth factor-beta (TGF-beta) family members, which include TGF-betas, activins and bone morphogenetic proteins (BMPs), are structurally related secreted cytokines found in species ranging from worms and insects to mammals. A wide spectrum of cellular functions such as proliferation, apoptosis, differentiation and migration are regulated by TGF-beta family members. TGF-beta family member binds to the Type II receptor and recruits Type I, whereby Type II receptor phosphorylates and activates Type I. The Type I receptor, in turn, phosphorylates receptor-activated Smads ( R-Smads: Smad1, Smad2, Smad3, Smad5, and Smad8). Once phosphorylated, R-Smads associate with the co-mediator Smad, Smad4, and the heteromeric complex then translocates into the nucleus. In the nucleus, Smad complexes activate specific genes through cooperative interactions with other DNA-binding and coactivator (or co-repressor) proteins.

Interactions and regulation (reference wiring, genes placed by orthology):
* admp group (admp, bmp2b, bmp16, bmp4, bmp6, 109951486 [BMP2]) activates bmpr1a group (bmpr1a, bmpr1ba, bmpr1bb, acvr1, acvr1l).
* bmpr1a group activates smad1/smad5/smad9 by phosphorylation.
* bmpr1a group binds bmpr2 group (bmpr2, acvr2a, 109970434 [BMPR2], 109970419 [ACVR2A]) and the complex of hjv + neo1a.
* inhbb/109955595 [INHBB]/109965948 [INHBB] activates bmpr1a group.
* The complex of smad4a group (smad4a, smad10a, 109961575 [SMAD4], 109970860 [SMAD4]) + smad1/smad5/smad9 induces expression of hamp.
* Fe3+ binds tfa.
* neo1a binds hjv.
* rgmd/rgma/rgmb binds bmpr1a group.
* smad1/smad5/smad9 activates smad4a group.
* tfr2/109952450 [TFR2] binds hjv.
* grem1b/grem2a/grem1a inhibits bmp2b group (admp, bmp2b, bmp16, bmp4, bmp5, bmp6, bmp7b, bmp8a, gdf5, gdf6a, gdf6b, amh, 109951486 [BMP2], 109956053 [BMP7]).
* bmp2b group activates bmpr2/109970434 [BMPR2].
* nbl1 inhibits bmp2b group.
* chrd inhibits bmp2b group.
* bmp16 group (admp, bmp2b, bmp16, bmp4, 109951486 [BMP2]) activates bmpr1a group.
* bambia inhibits bmpr1a group.
* The complex of smad4a group + smad1/smad5/smad9 induces expression of id1 group (id1, id2a, id3, id4).
* mapk1/mapk3 inhibits smad1/smad5/smad9 and smad2 group (smad2, smad3b, 109959661 [SMAD2], 109963341 [SMAD3]).
* smad2 group activates smad4a group.
* lemd3 inhibits smad1/smad5/smad9 and smad2 group.
* thbs1b/thbs1a inhibits ltbp1.
* ltbp1 inhibits tgfb1a group (tgfb1a, tgfb5, tgfb2, tgfb3, 109969998 [TGFB3]).
* tgfb1a group activates tgfbr2a/tgfbr2l/109966655 [TGFBR2].
* tgfbr2a/tgfbr2l/109966655 [TGFBR2] activates rhoaa group (rhoaa, rhoab, 109951815 [RHOA], 109964504 [RHOA], 109968749 [RHOA]) and ppp2r1bb group (ppp2r1bb, ppp2cb, ppp2cab, 109971173 [PPP2C]).
* ppp2r1bb group activates rps6kb1b/rps6kb1a/109956821 [RPS6KB] by dephosphorylation.
* rhoaa group activates rock1.
* dcn inhibits tgfb1a group.
* 109974719 [TNF] indirectly activates smad6b/smad7/109963297 [SMAD6].
* smad6b/smad7/109963297 [SMAD6] inhibits smad2 group and smad1/smad5/smad9.
* smad6b/smad7/109963297 [SMAD6] binds smurf2/smurf1.
* smurf2/smurf1 inhibits the complex of tgfbr2a/tgfbr2l/109966655 [TGFBR2] + tgfbr1b.
* bambia inhibits tgfbr1b.
* tgfbr1b activates smad2 group by phosphorylation.
* zfyve16/zfyve9a/zfyve9b dissociates from smad2 group.
* The complex of smad4a group + smad2 group activates the complex of tfdp1a + rbl1/rbl2.
* The complex of tfdp1a + rbl1/rbl2 represses expression of myca/mych/109973991 [MYC].
* myca/mych/109973991 [MYC] inhibits cdkn2.
* The complex of skp1 + cul1 + rbx1 inhibits smad2 group.
* skib/skia binds the complex of ncor1 + skila + hdac2/109965029 [HDAC1_2]/109970521 [HDAC1_2] + sin3aa/109965064 [SIN3A].
* The complex of skib/skia + ncor1 + skila + hdac2/109965029 [HDAC1_2]/109970521 [HDAC1_2] + sin3aa/109965064 [SIN3A] inhibits smad4a group.
* emp3a binds tgfbr2a/tgfbr2l/109966655 [TGFBR2].
* lrrc32/nrros/109968372 [LRRC32] activates tgfb1a group by binding.
* tgif1/tgif2 inhibits smad2 group.
* The complex of sp1 + ep300b group (ep300b, ep300a, crebbpa, crebbpb) induces expression of cdkn2.
* fsta inhibits inhbab group (inhbab, inhbb, 109974976 [INHBA], 109955595 [INHBB], 109965948 [INHBB]).
* inhbab group activates acvr2a/109970419 [ACVR2A]/109955427 [ACVR2B].
* inhbab group inhibits tgfb1a group and spaw/ndr2/109965608 [NODAL].
* spaw/ndr2/109965608 [NODAL] activates acvr2a/109970419 [ACVR2A]/109955427 [ACVR2B].
* lft1 inhibits tgfb1a group and spaw/ndr2/109965608 [NODAL].
* bambia inhibits acvr1 group (acvr1, acvr1l, acvr1ba, 109964499 [ACVR1B]).
* acvr1 group activates smad2 group by phosphorylation.
* acvr1ba/acvr1c/109964499 [ACVR1B] activates smad2 group by phosphorylation.
* The complex of smad4a group + smad2 group induces expression of pitx2.

Genes:
* skp1 (109966791): S-phase kinase-associated protein 1 [K03094]
* 109974719: tumor necrosis factor-like [K03156]
* cul1 (109951060): cullin 1 [K03347]
* ppp2r1bb (109960236): serine/threonine-protein phosphatase 2A 65 kDa regulatory subunit A beta isoform [K03456]
* rbx1 (109952664): E3 ubiquitin-protein ligase RBX1 [K03868; EC 2.3.2.32]
* mapk1 (109951143): mitogen-activated protein kinase 1 [K04371; EC 2.7.11.24]
* mapk3 (109958888): mitogen-activated protein kinase 1-like [K04371; EC 2.7.11.24]
* myca (109971489): myc proto-oncogene protein isoform X1 [K04377]
* 109973991: LOW QUALITY PROTEIN: transcriptional regulator Myc-B-like [K04377]
* mych (109974776): transcriptional regulator Myc-2-like [K04377]
* ppp2cb (109957364): serine/threonine-protein phosphatase 2A catalytic subunit beta isoform [K04382; EC 3.1.3.16]
* ppp2cab (109966816): serine/threonine-protein phosphatase 2A catalytic subunit alpha isoform [K04382; EC 3.1.3.16]
* 109971173: serine/threonine-protein phosphatase 2A catalytic subunit beta isoform-like [K04382; EC 3.1.3.16]
* tgfbr2a (109958786): TGF-beta receptor type-2-like [K04388; EC 2.7.11.30]
* 109966655: TGF-beta receptor type-2-like isoform X1 [K04388; EC 2.7.11.30]
* tgfbr2l (109971941): TGF-beta receptor type-2-like [K04388; EC 2.7.11.30]
* ep300b (109952643): LOW QUALITY PROTEIN: histone acetyltransferase p300 [K04498; EC 2.3.1.48]
* ep300a (109952679): histone acetyltransferase p300-like [K04498; EC 2.3.1.48]
* crebbpa (109972268): CREB-binding protein-like [K04498; EC 2.3.1.48]
* crebbpb (109972897): CREB-binding protein [K04498; EC 2.3.1.48]
* 109959661: LOW QUALITY PROTEIN: mothers against decapentaplegic homolog 2-like [K04500]
* smad2 (109960765): mothers against decapentaplegic homolog 2 [K04500]
* 109961575: mothers against decapentaplegic homolog 4 [K04501]
* smad4a (109970820): mothers against decapentaplegic homolog 4-like [K04501]
* 109970860: mothers against decapentaplegic homolog 4-like [K04501]
* smad10a (109974571): LOW QUALITY PROTEIN: mothers against decapentaplegic homolog 4-like [K04501]
* rhoaa (109951053): rho-related GTP-binding protein RhoA-C [K04513]
* 109951815: rho-related GTP-binding protein RhoA-D-like [K04513]
* 109964504: rho-related GTP-binding protein RhoA-B-like [K04513]
* 109968749: rho-related GTP-binding protein RhoA-B-like [K04513]
* rhoab (109973774): rho-related GTP-binding protein RhoA-B [K04513]
* rock1 (109955368): rho-associated protein kinase 1 isoform X1 [K04514; EC 2.7.11.39]
* ncor1 (109960446): LOW QUALITY PROTEIN: nuclear receptor corepressor 1 [K04650]
* chrd (109952082): chordin [K04657]
* dcn (109959873): decorin [K04660]
* fsta (109956679): follistatin [K04661]
* bmp4 (109968000): bone morphogenetic protein 4 [K04662]
* bmp5 (109961915): bone morphogenetic protein 5 [K04663]
* gdf5 (109966933): growth/differentiation factor 5 [K04664]
* amh (109973075): muellerian-inhibiting factor [K04665]
* spaw (109961611): nodal homolog [K04666]
* ndr2 (109962889): nodal homolog [K04666]
* 109965608: LOW QUALITY PROTEIN: nodal homolog 2-A-like [K04666]
* inhbab (109966030): inhibin beta A chain [K04667]
* 109974976: inhibin beta A chain-like [K04667]
* lft1 (109969806): left-right determination factor 2-like [K04668]
* acvr2a (109955601): activin receptor type-2A isoform X1 [K04670; EC 2.7.11.30]
* 109970419: activin receptor type-2A-like isoform X1 [K04670; EC 2.7.11.30]
* bmpr2 (109951513): bone morphogenetic protein receptor type-2 [K04671; EC 2.7.11.30]
* 109970434: bone morphogenetic protein receptor type-2-like [K04671; EC 2.7.11.30]
* bmpr1a (109951593): bone morphogenetic protein receptor type-1A isoform X1 [K04673; EC 2.7.11.30]
* tgfbr1b (109965533): TGF-beta receptor type-1-like isoform X1 [K04674; EC 2.7.11.30]
* acvr1 (109957102): activin receptor type-1 [K04675; EC 2.7.11.30]
* acvr1l (109968016): activin receptor type-1-like isoform X1 [K04675; EC 2.7.11.30]
* smad1 (109955540): mothers against decapentaplegic homolog 1 [K04676]
* 109963297: mothers against decapentaplegic homolog 6 [K04677]
* smad6b (109971215): mothers against decapentaplegic homolog 6 [K04677]
* smurf2 (109972001): E3 ubiquitin-protein ligase SMURF2 isoform X1 [K04678; EC 2.3.2.26]
* smurf1 (109972423): E3 ubiquitin-protein ligase SMURF1 isoform X1 [K04678; EC 2.3.2.26]
* zfyve16 (109952171): zinc finger FYVE domain-containing protein 16-like isoform X1 [K04679]
* zfyve9a (109955273): zinc finger FYVE domain-containing protein 9 isoform X1 [K04679]
* zfyve9b (109964020): zinc finger FYVE domain-containing protein 9-like isoform X1 [K04679]
* id1 (109956315): DNA-binding protein inhibitor ID1 [K04680]
* rbl1 (109952614): retinoblastoma-like protein 1 [K04681]
* rbl2 (109955832): retinoblastoma-like protein 1 [K04681]
* tfdp1a (109965494): transcription factor Dp-1 [K04683]
* sp1 (109959387): transcription factor Sp1 isoform X1 [K04684]
* cdkn2 (109961337): cyclin-dependent kinase inhibitor 2B [K04685]
* pitx2 (109964270): paired-like homeodomain transcription factor 2 [K04686]
* 109956821: ribosomal protein S6 kinase beta-2-like isoform X1 [K04688; EC 2.7.11.1]
* rps6kb1b (109960282): ribosomal protein S6 kinase beta-1-like [K04688; EC 2.7.11.1]
* rps6kb1a (109967059): ribosomal protein S6 kinase beta-1-like isoform X1 [K04688; EC 2.7.11.1]
* 109965029: probable histone deacetylase 1-B isoform X1 [K06067; EC 3.5.1.98]
* hdac2 (109966570): histone deacetylase 2 isoform X1 [K06067; EC 3.5.1.98]
* 109970521: probable histone deacetylase 1-B [K06067; EC 3.5.1.98]
* neo1a (109963328): neogenin [K06766]
* fbn1 (109963340): LOW QUALITY PROTEIN: fibrillin-1 [K06825]
* rgmb (109957054): RGM domain family member B [K06847]
* bambia (109972466): BMP and activin membrane-bound inhibitor [K10162]
* 109965064: paired amphipathic helix protein Sin3a-like isoform X1 [K11644]
* sin3aa (109973504): paired amphipathic helix protein Sin3a isoform X1 [K11644]
* tgfb1a (109963227): transforming growth factor beta-1-like [K13375]
* tgfb5 (109956839): transforming growth factor beta-2-like isoform X1 [K13376]
* tgfb2 (109973033): transforming growth factor beta-2 isoform X1 [K13376]
* tgfb3 (109955077): transforming growth factor beta-3 [K13377]
* 109969998: transforming growth factor beta-3-like [K13377]
* 109964499: activin receptor type-1B-like isoform X1 [K13567; EC 2.7.11.30]
* acvr1ba (109971156): activin receptor type-1B-like [K13567; EC 2.7.11.30]
* acvr1c (109957121): activin receptor type-1C [K13568; EC 2.7.11.30]
* bmpr1ba (109961609): bone morphogenetic protein receptor type-1B isoform X1 [K13578; EC 2.7.11.30]
* bmpr1bb (109970815): bone morphogenetic protein receptor type-1B-like isoform X1 [K13578; EC 2.7.11.30]
* 109955427: activin receptor type-2B-like [K13596; EC 2.7.11.30]
* tfa (109957719): transferrin [K14736]
* bmp6 (109968798): bone morphogenetic protein 6 [K16620]
* 109956053: bone morphogenetic protein 7-like isoform X1 [K16621]
* bmp7b (109966119): bone morphogenetic protein 7-like [K16621]
* bmp8a (109970742): bone morphogenetic protein 8A-like [K16622]
* smad5 (109957561): mothers against decapentaplegic homolog 5 [K16790]
* smad9 (109971900): mothers against decapentaplegic homolog 9 [K16791]
* thbs1b (109962404): thrombospondin-1-like [K16857]
* thbs1a (109967980): thrombospondin-1 [K16857]
* id2a (109955227): DNA-binding protein inhibitor ID2 [K17693]
* id3 (109955224): DNA-binding protein inhibitor ID3 [K17694]
* id4 (109963876): DNA-binding protein inhibitor ID4 [K17695]
* skila (109955412): Ski-like protein [K18499]
* tgif1 (109961442): homeobox protein TGIF1 [K19383]
* lemd3 (109960882): LOW QUALITY PROTEIN: inner nuclear membrane protein Man1 [K19410]
* tgif2 (109956005): homeobox protein TGIF2 [K19553]
* nbl1 (109964488): neuroblastoma suppressor of tumorigenicity 1 [K19558]
* ltbp1 (109960055): latent transforming growth factor beta binding protein 1 [K19559]
* smad7 (109960667): mothers against decapentaplegic homolog 7 [K19631]
* gdf6a (109958553): growth/differentiation factor 6-A-like [K20012]
* gdf6b (109958578): growth/differentiation factor 6 [K20012]
* 109951486: bone morphogenetic protein 2-like isoform X1 [K21283]
* admp (109955403): bone morphogenetic protein 2-like [K21283]
* bmp2b (109962214): bone morphogenetic protein 2 [K21283]
* bmp16 (109974322): bone morphogenetic protein 2-like [K21283]
* 109955595: LOW QUALITY PROTEIN: inhibin beta B chain-like [K22687]
* inhbb (109963795): inhibin beta B chain [K22687]
* 109965948: inhibin beta B chain-like [K22687]
* rgmd (109965771): repulsive guidance molecule A [K23096]
* rgma (109967124): repulsive guidance molecule A [K23096]
* hjv (109970900): hemojuvelin [K23100]
* hamp (109954677): hepcidin [K23106]
* grem1b (109951640): gremlin [K23318]
* grem2a (109959071): gremlin [K23318]
* grem1a (109962290): gremlin [K23318]
* thsd4 (109955822): thrombospondin type-1 domain-containing protein 4 [K23377]
* adamtsl7 (109974147): thrombospondin type-1 domain-containing protein 4 [K23377]
* 109963341: mothers against decapentaplegic homolog 3 [K23605]
* smad3b (109971207): mothers against decapentaplegic homolog 3 [K23605]
* 109952450: transferrin receptor protein 2 [K23910]
* tfr2 (109953120): transferrin receptor protein 2 [K23910]
* emp3a (109959061): LOW QUALITY PROTEIN: epithelial membrane protein 3-like [K26257]
* lrrc32 (109959336): transforming growth factor beta activator LRRC32 [K26316]
* 109968372: transforming growth factor beta activator LRRC32 [K26316]
* nrros (109974677): transforming growth factor beta activator LRRC33 [K26317]
* skib (109959019): Ski oncogene [K26503]
* skia (109972136): Ski oncogene [K26503]
